Lanosterol biosynthesis in Colletotrichum tanaceti

Class: Terpene metabolism. Proteins placed by automatic annotation (unreviewed entries).

Sub-pathway: lanosterol from farnesyl diphosphate
Step 1 of 3: squalene synthase (EC 2.5.1.21). Genes: erg-6 (CTA1_7600, A0A4U6XQY8)
  2 (2E,6E)-farnesyl diphosphate + NADPH + H(+) = squalene + 2 diphosphate + NADP(+) [RHEA:32295]
  2 (2E,6E)-farnesyl diphosphate + NADH + H(+) = squalene + 2 diphosphate + NAD(+) [RHEA:32299]
Step 2 of 3: squalene monooxygenase (EC 1.14.14.17). Genes: ERG1 (CTA1_8225, A0A4V6DH02)
  squalene + reduced [NADPH--hemoprotein reductase] + O2 = (S)-2,3-epoxysqualene + oxidized [NADPH--hemoprotein reductase] + H2O + H(+) [RHEA:25282]
